Sphingolipid metabolism - Acinetobacter towneri
KEGG pathway atg00600
Organism: Acinetobacter towneri (Prokaryotes > Bacteria > other Gammaproteobacteria > Acinetobacter)
The steps and any description are KEGG's general ones. This genome's genes are matched to them by orthology.
Class: Metabolism > Lipid metabolism

[Reactions]
N-Acylsphingosine => Sphingosine. N-Acylsphingosine + H2O <=> Fatty acid + Sphingosine (R01494, EC 3.5.1.23). Catalysed by neutral ceramidase: J4G44_12480.
Dihydroceramide => Sphinganine. Dihydroceramide + H2O <=> Fatty acid + Sphinganine (R06518, EC 3.5.1.23). Catalysed by neutral ceramidase: J4G44_12480.
Phytoceramide => Phytosphingosine. Phytoceramide + H2O <=> Fatty acid + Phytosphingosine (R06528, EC 3.5.1.23). Catalysed by neutral ceramidase: J4G44_12480.
